Folate biosynthesis in Mycoavidus cysteinexigens B1EB

Genome GCF_003966915.1 (Betaproteobacteria); 6 of 9 orthologous groups present.

- FolE2, GTP cyclohydrolase II (COG1469; EC 3.5.4.16): MCB1EB_RS05160 (WP_026920661.1, 282 aa)
- NIF3, GTP cyclohydrolase II (COG0327; EC 3.5.4.16): MCB1EB_RS01585 (WP_045363372.1, 248 aa)
- FolB, Dihydroneopterin aldolase (COG1539; EC 4.1.2.25): MCB1EB_RS00435 (WP_045363779.1, 133 aa)
- FolP, Dihydropteroate synthase (COG0294; EC 2.5.1.15): MCB1EB_RS10575 (WP_045364433.1, 284 aa)
- FolC, Folylpolyglutamate synthase/Dihydrofolate synthase (COG0285; EC 6.3.2.12;EC 6.3.2.17): MCB1EB_RS09505 (WP_045364848.1, 442 aa)
- FolA, Dihydrofolate reductase (COG0262; EC 1.5.1.3): MCB1EB_RS04355 (WP_045362704.1, 162 aa)
Not found in this genome: FolE (COG0302), PhoA (COG1785), FolK (COG0801)
